# RNA degradation - Candidatus Midichloria mitochondrii
KEGG pathway mmn03018
Organism: Candidatus Midichloria mitochondrii (Prokaryotes > Bacteria > Alphaproteobacteria > Midichloria)
Derived from the reference map by orthology, which does not show that the pathway is active here.
Class: Genetic Information Processing > Folding, sorting and degradation

The correct processing, quality control and turnover of cellular RNA molecules are critical to many aspects in the expression of genetic information. In eukaryotes, two major pathways of mRNA decay exist and both pathways are initiated by poly(A) shortening of the mRNA. In the 5' to 3' pathway, this is followed by decapping which then permits the 5' to 3' exonucleolytic degradation of transcripts. In the 3' to 5' pathway, the exosome, a large multisubunit complex, plays a key role. The exosome exists in archaeal cells, too. In bacteria, endoribonuclease E, a key enzyme involved in RNA decay and processing, organizes a protein complex called degradosome. RNase E or R interacts with the phosphate-dependent exoribonuclease polynucleotide phosphorylase, DEAD-box helicases, and additional factors in the RNA-degrading complex.

[Genes]
- midi_00534: putative hydrolase [K08311; EC 3.6.1.-]
- cafA (midi_01107): ribonuclease Rne/Rng family protein [K08300; EC 3.1.26.12]
- eno (midi_00099): enolase [K01689; EC 4.2.1.11]
- pnp (midi_00455): polyribonucleotide nucleotidyltransferase [K00962; EC 2.7.7.8]
- rho (midi_00191): transcription termination factor Rho [K03628]
- midi_00184: putative hydrolase [K12574; EC 3.1.-.-]
- dnaK (midi_01215): molecular chaperone DnaK [K04043]
- groL (midi_01192): chaperonin GroEL [K04077; EC 5.6.1.7]
- pcnB (midi_00901): polyApolymerase family protein [K00970; EC 2.7.7.19]
